Organism: Balaenoptera musculus. Proteins placed by automatic annotation (unreviewed entries).

Sub-pathway: UDP-alpha-D-glucuronate from UDP-alpha-D-glucose
Step 1 of 1: UDP-glucose 6-dehydrogenase (EC 1.1.1.22). Genes: UGDH (A0A8B8XEZ6)
  UDP-alpha-D-glucose + 2 NAD(+) + H2O = UDP-alpha-D-glucuronate + 2 NADH + 3 H(+) [RHEA:23596]

Pathway: UDP-alpha-D-glucuronate biosynthesis (nucleotide-sugar biosynthesis) in Balaenoptera musculus.
